Pathway: Purine metabolism - Phreatobacter stygius
KEGG pathway pstg00230
Organism: Phreatobacter stygius (Prokaryotes > Bacteria > Alphaproteobacteria > Phreatobacter)
The steps and any description are KEGG's general ones. This genome's genes are matched to them by orthology.
Class: Metabolism > Nucleotide metabolism

De novo purine biosynthesis, PRPP + glutamine => IMP (module M00048, complete in this genome):
Step 1: 5-Phospho-alpha-D-ribose 1-diphosphate + L-Glutamine => 5-Phosphoribosylamine. 5-Phosphoribosylamine + Diphosphate + L-Glutamate <=> L-Glutamine + 5-Phospho-alpha-D-ribose 1-diphosphate + H2O (R01072, EC 2.4.2.14). Catalysed by amidophosphoribosyltransferase: E8M01_29750.
Step 2: 5-Phosphoribosylamine => 5'-Phosphoribosylglycinamide. ATP + 5-Phosphoribosylamine + Glycine <=> ADP + Orthophosphate + 5'-Phosphoribosylglycinamide (R04144, EC 6.3.4.13). Catalysed by phosphoribosylamine---glycine ligase: purD (E8M01_16945).
Step 3: 5'-Phosphoribosylglycinamide => 5'-Phosphoribosyl-N-formylglycinamide. 10-Formyltetrahydrofolate + 5'-Phosphoribosylglycinamide <=> Tetrahydrofolate + 5'-Phosphoribosyl-N-formylglycinamide (R04325, EC 2.1.2.2). Catalysed by phosphoribosylglycinamide formyltransferase 1: E8M01_29925.
Step 4: 5'-Phosphoribosyl-N-formylglycinamide => 2-(Formamido)-N1-(5'-phosphoribosyl)acetamidine. ATP + 5'-Phosphoribosyl-N-formylglycinamide + L-Glutamine + H2O <=> ADP + Orthophosphate + 2-(Formamido)-N1-(5'-phosphoribosyl)acetamidine + L-Glutamate (R04463, EC 6.3.5.3). Catalysed by phosphoribosylformylglycinamidine synthase subunit PurS: purS (E8M01_00675); phosphoribosylformylglycinamidine synthase subunit PurQ / glutaminase: purQ (E8M01_00665); phosphoribosylformylglycinamidine synthase subunit PurL: purL (E8M01_00660).
Step 5: 2-(Formamido)-N1-(5'-phosphoribosyl)acetamidine => Aminoimidazole ribotide. ATP + 2-(Formamido)-N1-(5'-phosphoribosyl)acetamidine <=> ADP + Orthophosphate + Aminoimidazole ribotide (R04208, EC 6.3.3.1). Catalysed by phosphoribosylformylglycinamidine cyclo-ligase: E8M01_29930.
Step 6: Aminoimidazole ribotide => 5-Carboxyamino-1-(5-phospho-D-ribosyl)imidazole. ATP + Aminoimidazole ribotide + HCO3- <=> ADP + Orthophosphate + 5-Carboxyamino-1-(5-phospho-D-ribosyl)imidazole (R07404, EC 6.3.4.18). Catalysed by 5-(carboxyamino)imidazole ribonucleotide synthase: E8M01_05025.
Step 7: 5-Carboxyamino-1-(5-phospho-D-ribosyl)imidazole <=> 1-(5-Phospho-D-ribosyl)-5-amino-4-imidazolecarboxylate (R07405, EC 5.4.99.18). Catalysed by 5-(carboxyamino)imidazole ribonucleotide mutase: purE (E8M01_05030).
Step 8: 1-(5-Phospho-D-ribosyl)-5-amino-4-imidazolecarboxylate <=> 1-(5'-Phosphoribosyl)-5-amino-4-(N-succinocarboxamide)-imidazole. ATP + 1-(5-Phospho-D-ribosyl)-5-amino-4-imidazolecarboxylate + L-Aspartate <=> ADP + Orthophosphate + 1-(5'-Phosphoribosyl)-5-amino-4-(N-succinocarboxamide)-imidazole (R04591, EC 6.3.2.6). Catalysed by phosphoribosylaminoimidazole-succinocarboxamide synthase: E8M01_00690, E8M01_08710.
Step 9: 1-(5'-Phosphoribosyl)-5-amino-4-(N-succinocarboxamide)-imidazole <=> 1-(5'-Phosphoribosyl)-5-amino-4-imidazolecarboxamide. 1-(5'-Phosphoribosyl)-5-amino-4-(N-succinocarboxamide)-imidazole <=> Fumarate + 1-(5'-Phosphoribosyl)-5-amino-4-imidazolecarboxamide (R04559, EC 4.3.2.2). Catalysed by adenylosuccinate lyase: E8M01_00615.
Step 10: 1-(5'-Phosphoribosyl)-5-amino-4-imidazolecarboxamide => 1-(5'-Phosphoribosyl)-5-formamido-4-imidazolecarboxamide. 10-Formyltetrahydrofolate + 1-(5'-Phosphoribosyl)-5-amino-4-imidazolecarboxamide <=> Tetrahydrofolate + 1-(5'-Phosphoribosyl)-5-formamido-4-imidazolecarboxamide (R04560, EC 2.1.2.3). Catalysed by phosphoribosylaminoimidazolecarboxamide formyltransferase / IMP cyclohydrolase: purH (E8M01_11265).
Step 11: 1-(5'-Phosphoribosyl)-5-formamido-4-imidazolecarboxamide <=> IMP. IMP + H2O <=> 1-(5'-Phosphoribosyl)-5-formamido-4-imidazolecarboxamide (R01127, EC 3.5.4.10). Catalysed by phosphoribosylaminoimidazolecarboxamide formyltransferase / IMP cyclohydrolase: purH.

Adenine ribonucleotide degradation, AMP => Urate (module M00958, complete in this genome):
Step 1: AMP => IMP. Reaction R00181. No gene is listed for this step.
Step 2: IMP => Inosine. IMP + H2O <=> Inosine + Orthophosphate (R01126, EC 3.1.3.5). Catalysed by 5'/3'-nucleotidase: surE (E8M01_33635); 5'-nucleotidase / UDP-sugar diphosphatase: E8M01_21685.
Step 3: From the substrate of step 1: AMP => Adenosine. AMP + H2O <=> Adenosine + Orthophosphate (R00183, EC 3.1.3.5). Catalysed by 5'/3'-nucleotidase: surE; 5'-nucleotidase / UDP-sugar diphosphatase: E8M01_21685.
Step 4: Adenosine => Inosine. Adenosine + H2O <=> Inosine + Ammonia (R01560, EC 3.5.4.4). Catalysed by purine-nucleoside/S-methyl-5'-thioadenosine phosphorylase / adenosine deaminase: pgeF (E8M01_05475).
Step 5: Inosine <=> Hypoxanthine. Inosine + Orthophosphate <=> Hypoxanthine + alpha-D-Ribose 1-phosphate (R01863, EC 2.4.2.1). Catalysed by purine-nucleoside phosphorylase: E8M01_11355; purine-nucleoside/S-methyl-5'-thioadenosine phosphorylase / adenosine deaminase: pgeF.
Step 6: Hypoxanthine => Xanthine. Hypoxanthine + NAD+ + H2O <=> Xanthine + NADH + H+ (R01768, EC 1.17.1.4). Catalysed by xanthine dehydrogenase YagR molybdenum-binding subunit: E8M01_06920; xanthine dehydrogenase YagS FAD-binding subunit: E8M01_06925; xanthine dehydrogenase small subunit: xdhA (E8M01_31620), E8M01_20810; xanthine dehydrogenase large subunit: xdhB (E8M01_31615); xanthine dehydrogenase YagT iron-sulfur-binding subunit: E8M01_06930.
Step 7: Xanthine => Urate. Xanthine + NAD+ + H2O <=> Urate + NADH + H+ (R02103, EC 1.17.1.4). Catalysed by xanthine dehydrogenase YagR molybdenum-binding subunit: E8M01_06920; xanthine dehydrogenase YagS FAD-binding subunit: E8M01_06925; xanthine dehydrogenase small subunit: xdhA, E8M01_20810; xanthine dehydrogenase large subunit: xdhB; xanthine dehydrogenase YagT iron-sulfur-binding subunit: E8M01_06930.

Guanine ribonucleotide biosynthesis, IMP => GDP,GTP (module M00050, complete in this genome):
Step 1: IMP => Xanthosine 5'-phosphate. IMP + NAD+ + H2O <=> Xanthosine 5'-phosphate + NADH + H+ (R01130, EC 1.1.1.205). Catalysed by IMP dehydrogenase: E8M01_01335, guaB (E8M01_29035).
Step 2: Xanthosine 5'-phosphate => GMP. ATP + Xanthosine 5'-phosphate + Ammonia <=> AMP + Diphosphate + GMP (R01230, EC 6.3.5.2). Catalysed by GMP synthase (glutamine-hydrolysing): E8M01_13400, E8M01_10720, E8M01_24060, guaA (E8M01_29075), E8M01_19730. Alternatively: ATP + Xanthosine 5'-phosphate + L-Glutamine + H2O <=> AMP + Diphosphate + GMP + L-Glutamate (R01231, EC 6.3.5.2). Catalysed by GMP synthase (glutamine-hydrolysing): E8M01_13400, E8M01_10720, E8M01_24060, guaA, E8M01_19730.
Step 3: GMP <=> GDP. ATP + GMP <=> ADP + GDP (R00332, EC 2.7.4.8). Catalysed by guanylate kinase: E8M01_29835.
Step 4: GDP <=> GTP. ATP + GDP <=> ADP + GTP (R00330, EC 2.7.4.6). Catalysed by nucleoside-diphosphate kinase: E8M01_29915.

Adenine ribonucleotide biosynthesis, IMP => ADP,ATP (module M00049, complete in this genome):
Step 1: IMP => N6-(1,2-Dicarboxyethyl)-AMP. GTP + IMP + L-Aspartate <=> GDP + Orthophosphate + N6-(1,2-Dicarboxyethyl)-AMP (R01135, EC 6.3.4.4). Catalysed by adenylosuccinate synthase: E8M01_04740.
Step 2: N6-(1,2-Dicarboxyethyl)-AMP => AMP. N6-(1,2-Dicarboxyethyl)-AMP <=> Fumarate + AMP (R01083, EC 4.3.2.2). Catalysed by adenylosuccinate lyase: E8M01_00615.
Step 3: AMP <=> ADP. ATP + AMP <=> 2 ADP (R00127, EC 2.7.4.3). Catalysed by adenylate kinase: E8M01_33215.
Step 4: ADP <=> ATP. ATP + NDP <=> ADP + Nucleoside triphosphate (R00331, EC 2.7.4.6). Catalysed by nucleoside-diphosphate kinase: E8M01_29915.

Deoxyribonucleotide biosynthesis, ADP/GDP/CDP/UDP => dATP/dGTP/dCTP/dUTP (module M00053, complete in this genome):
Step 1: ADP => dADP. dADP + Thioredoxin disulfide + H2O <=> Thioredoxin + ADP (R02017, EC 1.17.4.1). Catalysed by ribonucleoside-diphosphate reductase alpha chain: E8M01_22395, E8M01_27725; ribonucleoside-diphosphate reductase beta chain: E8M01_22390.
Step 2: dADP <=> dATP. ATP + dADP <=> ADP + dATP (R01137, EC 2.7.4.6). Catalysed by nucleoside-diphosphate kinase: E8M01_29915.
Step 3: New starting compound: GDP => dGDP. dGDP + Thioredoxin disulfide + H2O <=> GDP + Thioredoxin (R02019, EC 1.17.4.1). Catalysed by ribonucleoside-diphosphate reductase alpha chain: E8M01_22395, E8M01_27725; ribonucleoside-diphosphate reductase beta chain: E8M01_22390.
Step 4: dGDP <=> dGTP. ATP + dGDP <=> ADP + dGTP (R01857, EC 2.7.4.6). Catalysed by nucleoside-diphosphate kinase: E8M01_29915.
Step 5: New starting compound: CDP => dCDP. dCDP + Thioredoxin disulfide + H2O <=> Thioredoxin + CDP (R02024, EC 1.17.4.1). Catalysed by ribonucleoside-diphosphate reductase alpha chain: E8M01_22395, E8M01_27725; ribonucleoside-diphosphate reductase beta chain: E8M01_22390.
Step 6: dCDP => dCTP. ATP + dCDP <=> ADP + dCTP (R02326, EC 2.7.4.6). Catalysed by nucleoside-diphosphate kinase: E8M01_29915.
Step 7: New starting compound: UDP => dUDP. dUDP + Thioredoxin disulfide + H2O <=> Thioredoxin + UDP (R02018, EC 1.17.4.1). Catalysed by ribonucleoside-diphosphate reductase alpha chain: E8M01_22395, E8M01_27725; ribonucleoside-diphosphate reductase beta chain: E8M01_22390.
Step 8: dUDP => dUTP. ATP + dUDP <=> ADP + dUTP (R02331, EC 2.7.4.6). Catalysed by nucleoside-diphosphate kinase: E8M01_29915.

Guanine ribonucleotide degradation, GMP => Urate (module M00959, complete in this genome):
Step 1: GMP => Guanosine. GMP + H2O <=> Guanosine + Orthophosphate (R01227, EC 3.1.3.5). Catalysed by 5'/3'-nucleotidase: surE; 5'-nucleotidase / UDP-sugar diphosphatase: E8M01_21685.
Step 2: Guanosine <=> Guanine. Guanosine + Orthophosphate <=> Guanine + alpha-D-Ribose 1-phosphate (R02147, EC 2.4.2.1). Catalysed by purine-nucleoside phosphorylase: E8M01_11355; purine-nucleoside/S-methyl-5'-thioadenosine phosphorylase / adenosine deaminase: pgeF.
Step 3: Guanine => Xanthine. Guanine + H2O <=> Xanthine + Ammonia (R01676, EC 3.5.4.3). Catalysed by guanine deaminase: E8M01_13330.
Step 4: Xanthine => Urate. Reaction R02103 (E8M01_06920, E8M01_06925, xdhA, E8M01_20810, xdhB, E8M01_06930), as in step 7 of module M00958.

Purine degradation, xanthine => urea (module M00546, partly present):
Step 1: Xanthine => Urate. Reaction R02103 (E8M01_06920, E8M01_06925, xdhA, E8M01_20810, xdhB, E8M01_06930), as in step 7 of module M00958.
Step 2: Urate => 5-Hydroxyisourate. Urate + NADH + H+ + Oxygen <=> 5-Hydroxyisourate + NAD+ + H2O (R09514, EC 1.14.13.113). Catalysed by FAD-dependent urate hydroxylase: E8M01_17965, E8M01_20595.
Step 3: 5-Hydroxyisourate => 5-Hydroxy-2-oxo-4-ureido-2,5-dihydro-1H-imidazole-5-carboxylate. 5-Hydroxyisourate + H2O <=> 5-Hydroxy-2-oxo-4-ureido-2,5-dihydro-1H-imidazole-5-carboxylate (R06601, EC 3.5.2.17). Catalysed by 5-hydroxyisourate hydrolase: uraH (E8M01_31625), uraH (E8M01_18580).
Step 4: 5-Hydroxy-2-oxo-4-ureido-2,5-dihydro-1H-imidazole-5-carboxylate => (S)-Allantoin. Reaction R06604. No gene is listed for this step.
Step 5: (S)-Allantoin <=> Allantoate. (S)-Allantoin + H2O <=> Allantoate (R02425, EC 3.5.2.5). Catalysed by allantoinase: E8M01_26445; allantoinase: E8M01_31995, puuE (E8M01_18575).
Step 6: Allantoate <=> Urea. Reaction R02422. No gene is listed for this step.

Further reactions:
  D-Ribose 5-phosphate => 5-Phospho-alpha-D-ribose 1-diphosphate. ATP + D-Ribose 5-phosphate <=> AMP + 5-Phospho-alpha-D-ribose 1-diphosphate (R01049, EC 2.7.6.1). Catalysed by ribose-phosphate pyrophosphokinase: E8M01_05485.
  1-(5'-Phosphoribosyl)-5-amino-4-imidazolecarboxamide <=> 5-Amino-4-imidazolecarboxyamide. 1-(5'-Phosphoribosyl)-5-amino-4-imidazolecarboxamide + Diphosphate <=> 5-Amino-4-imidazolecarboxyamide + 5-Phospho-alpha-D-ribose 1-diphosphate (R04378, EC 2.4.2.7). Catalysed by adenine phosphoribosyltransferase: E8M01_03845.
  AMP => Adenine. AMP + H2O <=> Adenine + D-Ribose 5-phosphate (R00182, EC 3.2.2.4). Catalysed by AMP nucleosidase: E8M01_14950.
  Adenine => Hypoxanthine. Adenine + H2O <=> Hypoxanthine + Ammonia (R01244, EC 3.5.4.2). Catalysed by adenine deaminase: ade (E8M01_21475).
  Hypoxanthine => IMP. IMP + Diphosphate <=> Hypoxanthine + 5-Phospho-alpha-D-ribose 1-diphosphate (R01132, EC 2.4.2.8). Catalysed by hypoxanthine phosphoribosyltransferase: hpt (E8M01_10985).
  Adenine <=> Deoxyadenosine. Deoxyadenosine + Orthophosphate <=> Adenine + 2-Deoxy-D-ribose 1-phosphate (R02557, EC 2.4.2.1). Catalysed by purine-nucleoside phosphorylase: E8M01_11355.
  dAMP <=> dADP. ATP + dAMP <=> ADP + dADP (R01547, EC 2.7.4.3). Catalysed by adenylate kinase: E8M01_33215.
  dAMP <=> Deoxyadenosine. dAMP + H2O <=> Deoxyadenosine + Orthophosphate (R02088, EC 3.1.3.5, 3.1.3.89). Catalysed by 5'/3'-nucleotidase: surE; 5'-nucleotidase: E8M01_20745; 5'-nucleotidase / UDP-sugar diphosphatase: E8M01_21685.
  Deoxyinosine <=> Hypoxanthine. Deoxyinosine + Orthophosphate <=> Hypoxanthine + 2-Deoxy-D-ribose 1-phosphate (R02748, EC 2.4.2.1). Catalysed by purine-nucleoside phosphorylase: E8M01_11355.
  AMP <=> Adenine. AMP + Diphosphate <=> Adenine + 5-Phospho-alpha-D-ribose 1-diphosphate (R00190, EC 2.4.2.7). Catalysed by adenine phosphoribosyltransferase: E8M01_03845.
  Adenosine <=> Adenine. Adenosine + Orthophosphate <=> Adenine + alpha-D-Ribose 1-phosphate (R01561, EC 2.4.2.1). Catalysed by purine-nucleoside phosphorylase: E8M01_11355; purine-nucleoside/S-methyl-5'-thioadenosine phosphorylase / adenosine deaminase: pgeF.
  Xanthine => Xanthosine 5'-phosphate. Xanthosine 5'-phosphate + Diphosphate <=> Xanthine + 5-Phospho-alpha-D-ribose 1-diphosphate (R02142, EC 2.4.2.22, 2.4.2.8). Catalysed by hypoxanthine phosphoribosyltransferase: hpt; xanthine phosphoribosyltransferase: E8M01_00310.
  Xanthosine 5'-phosphate => Xanthosine. Xanthosine 5'-phosphate + H2O <=> Xanthosine + Orthophosphate (R02719, EC 3.1.3.5). Catalysed by 5'/3'-nucleotidase: surE; 5'-nucleotidase / UDP-sugar diphosphatase: E8M01_21685.
  Xanthosine <=> Xanthine. Xanthosine + Orthophosphate <=> Xanthine + alpha-D-Ribose 1-phosphate (R02297, EC 2.4.2.1). Catalysed by purine-nucleoside phosphorylase: E8M01_11355.
  (S)-Allantoin <=> (R)(-)-Allantoin (R03925, EC 5.1.99.3). Catalysed by allantoin racemase: E8M01_02780, E8M01_22580.
  Allantoate => (S)-Ureidoglycine. Allantoate + H2O <=> (S)-Ureidoglycine + Ammonia + CO2 (R02423, EC 3.5.3.9). Catalysed by allantoate deiminase: E8M01_31600, E8M01_18600.
  (S)-Ureidoglycine => (S)-Ureidoglycolate. (S)-Ureidoglycine + H2O <=> (S)-Ureidoglycolate + Ammonia (R05554, EC 3.5.3.26). Catalysed by (S)-ureidoglycine aminohydrolase: E8M01_23695.
  Urea => HCO3- + Ammonia. Urea + 2 H2O <=> HCO3- + 2 Ammonia (R13420, EC 3.5.1.5). Catalysed by urease subunit alpha: ureC (E8M01_33840); urease subunit beta: E8M01_33845; urease subunit gamma: E8M01_33860.
  Oxamate => Oxalate + Ammonia. Oxamate + H2O <=> Oxalate + Ammonia (R11617, EC 3.5.1.126). Catalysed by oxamate amidohydrolase: E8M01_15855.
  ATP => AMP. ATP + H2O <=> AMP + Diphosphate (R00087, EC 3.6.1.9). Catalysed by nucleoside triphosphate diphosphatase: mazG (E8M01_31505).
  ATP => 3',5'-Cyclic AMP. ATP <=> 3',5'-Cyclic AMP + Diphosphate (R00089, EC 4.6.1.1). Catalysed by adenylate cyclase: E8M01_13360, E8M01_22285, E8M01_07260.
  3',5'-Cyclic AMP => AMP. 3',5'-Cyclic AMP + H2O <=> AMP (R00191, EC 3.1.4.53). Catalysed by 3',5'-cyclic-AMP phosphodiesterase: E8M01_31405, E8M01_17615.
  Guanine => GMP. GMP + Diphosphate <=> Guanine + 5-Phospho-alpha-D-ribose 1-diphosphate (R01229, EC 2.4.2.22, 2.4.2.8). Catalysed by hypoxanthine phosphoribosyltransferase: hpt; xanthine phosphoribosyltransferase: E8M01_00310.
  dGTP => dGMP. dGTP + H2O <=> dGMP + Diphosphate (R01855, EC 3.6.1.-). Catalysed by XTP/dITP diphosphohydrolase: E8M01_13950.
  dGMP <=> Deoxyguanosine. dGMP + H2O <=> Deoxyguanosine + Orthophosphate (R01968, EC 3.1.3.5, 3.1.3.89). Catalysed by 5'/3'-nucleotidase: surE; 5'-nucleotidase: E8M01_20745; 5'-nucleotidase / UDP-sugar diphosphatase: E8M01_21685.
  dGMP <=> dGDP. ATP + dGMP <=> ADP + dGDP (R02090, EC 2.7.4.8). Catalysed by guanylate kinase: E8M01_29835.
  N6-Succino-2-amino-2'-deoxyadenylate => dZMP. N6-Succino-2-amino-2'-deoxyadenylate <=> dZMP + Fumarate (R12851, EC 4.3.2.2). Catalysed by adenylosuccinate lyase: E8M01_00615.
  dZMP => dZDP. dZMP + ATP <=> dZDP + ADP (R12852, EC 2.7.4.8). Catalysed by guanylate kinase: E8M01_29835.
  dZDP => dZTP. dZDP + ATP <=> dZTP + ADP (R12853, EC 2.7.4.6). Catalysed by nucleoside-diphosphate kinase: E8M01_29915.
  Deoxyguanosine <=> Guanine. Deoxyguanosine + Orthophosphate <=> Guanine + 2-Deoxy-D-ribose 1-phosphate (R01969, EC 2.4.2.1). Catalysed by purine-nucleoside phosphorylase: E8M01_11355.
  dGTP => Deoxyguanosine. dGTP + H2O <=> Deoxyguanosine + Triphosphate (R01856, EC 3.1.5.1). Catalysed by dGTPase: E8M01_33930.
  GTP => GMP. GTP + H2O <=> GMP + Diphosphate (R00426, EC 3.6.1.9). Catalysed by nucleoside triphosphate diphosphatase: mazG.
  GTP => Guanosine 3'-diphosphate 5'-triphosphate. ATP + GTP <=> AMP + Guanosine 3'-diphosphate 5'-triphosphate (R00429, EC 2.7.6.5). Catalysed by GTP diphosphokinase / guanosine-3',5'-bis(diphosphate) 3'-diphosphatase: E8M01_30020.
  Guanosine 3'-diphosphate 5'-triphosphate <=> Guanosine 3',5'-bis(diphosphate). Guanosine 3'-diphosphate 5'-triphosphate + H2O <=> Guanosine 3',5'-bis(diphosphate) + Orthophosphate (R03409, EC 3.6.1.11, 3.6.1.40). Catalysed by exopolyphosphatase / guanosine-5'-triphosphate,3'-diphosphate pyrophosphatase: E8M01_34790, E8M01_28015.
  Guanosine 3',5'-bis(diphosphate) <=> GDP. Guanosine 3',5'-bis(diphosphate) + H2O <=> GDP + Diphosphate (R00336, EC 3.1.7.2). Catalysed by GTP diphosphokinase / guanosine-3',5'-bis(diphosphate) 3'-diphosphatase: E8M01_30020.
  GTP => 3',5'-Cyclic GMP. GTP <=> 3',5'-Cyclic GMP + Diphosphate (R00434, EC 4.6.1.1). Catalysed by adenylate cyclase: E8M01_13360, E8M01_22285, E8M01_07260.
  IDP <=> ITP. ATP + IDP <=> ADP + ITP (R00722, EC 2.7.4.6). Catalysed by nucleoside-diphosphate kinase: E8M01_29915.
  ITP => IMP. ITP + H2O <=> IMP + Diphosphate (R00720, EC 3.6.1.66). Catalysed by XTP/dITP diphosphohydrolase: E8M01_13950; nucleoside triphosphate diphosphatase: mazG.
  alpha-D-Ribose 1-phosphate <=> D-Ribose 5-phosphate (R01057, EC 5.4.2.2, 5.4.2.7). Catalysed by phosphopentomutase: E8M01_11370; phosphomannomutase / phosphoglucomutase: E8M01_08915.
  XTP => Xanthosine 5'-phosphate. XTP + H2O <=> Xanthosine 5'-phosphate + Diphosphate (R02720, EC 3.6.1.66). Catalysed by XTP/dITP diphosphohydrolase: E8M01_13950.
  dIDP <=> dITP. ATP + dIDP <=> ADP + dITP (R03530, EC 2.7.4.6). Catalysed by nucleoside-diphosphate kinase: E8M01_29915.
  dITP => 2'-Deoxyinosine 5'-phosphate. dITP + H2O <=> 2'-Deoxyinosine 5'-phosphate + Diphosphate (R03531, EC 3.6.1.66). Catalysed by XTP/dITP diphosphohydrolase: E8M01_13950.
  2',3'-Cyclic AMP => 3'-AMP. 2',3'-Cyclic AMP + H2O <=> 3'-AMP (R03537, EC 3.1.4.16). Catalysed by 2',3'-cyclic-nucleotide 2'-phosphodiesterase: E8M01_19240.
  3'-AMP => Adenosine. 3'-AMP + H2O <=> Adenosine + Orthophosphate (R01562, EC 3.1.3.6). Catalysed by 5'/3'-nucleotidase: surE.
  2',3'-Cyclic GMP => Guanosine 3'-phosphate. 2',3'-Cyclic GMP + H2O <=> Guanosine 3'-phosphate (R05135, EC 3.1.4.16). Catalysed by 2',3'-cyclic-nucleotide 2'-phosphodiesterase: E8M01_19240.
  Guanosine 3'-phosphate => Guanosine. Guanosine 3'-phosphate + H2O <=> Guanosine + Orthophosphate (R02148, EC 3.1.3.6). Catalysed by 5'/3'-nucleotidase: surE.
  Sulfate => Adenylyl sulfate. ATP + Sulfate <=> Diphosphate + Adenylyl sulfate (R00529, EC 2.7.7.4). Catalysed by bifunctional enzyme CysN/CysC: cysN (E8M01_12780); sulfate adenylyltransferase subunit 2: cysD (E8M01_12775).
  Adenylyl sulfate => 3'-Phosphoadenylyl sulfate. ATP + Adenylyl sulfate <=> ADP + 3'-Phosphoadenylyl sulfate (R00509, EC 2.7.1.25). Catalysed by bifunctional enzyme CysN/CysC: cysN.

Compounds on the reference map, across all species:
ATP; ADP; CO2; Ammonia; AMP; GDP; Glycine; DNA; GTP; RNA; Glyoxylate; 3'-Phosphoadenylyl sulfate; Adenosine 3',5'-bisphosphate; Sulfate; L-Glutamine; ITP; Urea; IDP; D-Ribose 5-phosphate; 5-Phospho-alpha-D-ribose 1-diphosphate; IMP; dATP; GMP; Adenine; Carbamoyl phosphate; dADP; Oxalate; Adenosine; Adenylyl sulfate; Guanine; Hypoxanthine; dGTP; HCO3-; Inosine; ADP-ribose; Deoxyguanosine; dAMP; dGDP; dGMP; Urate; Xanthine; Guanosine; Allantoate; Deoxyadenosine; 3',5'-Cyclic AMP; (S)-Ureidoglycolate; alpha-D-Ribose 1-phosphate; Xanthosine 5'-phosphate; XTP; Oxalureate; 3',5'-Cyclic GMP; Guanosine 3',5'-bis(diphosphate); P1,P4-Bis(5'-adenosyl)tetraphosphate; P1,P4-Bis(5'-guanosyl) tetraphosphate; dIDP; dITP; 3'-AMP; Oxamate; Xanthosine; (S)-Ureidoglycine; (R)(-)-Allantoin; (S)-Allantoin; 2',3'-Cyclic AMP; N-Formiminoglycine; 5-Phosphoribosylamine; Aminoimidazole ribotide; Adenosine tetraphosphate; Inosine 5'-tetraphosphate; N6-(1,2-Dicarboxyethyl)-AMP; 5'-Phosphoribosylglycinamide; 5-Amino-4-imidazolecarboxyamide; 5'-Phosphoribosyl-N-formylglycinamide; P1,P4-Bis(5'-xanthosyl) tetraphosphate; Guanosine 3'-diphosphate 5'-triphosphate; 2-(Formamido)-N1-(5'-phosphoribosyl)acetamidine; 1-(5'-Phosphoribosyl)-5-amino-4-imidazolecarboxamide; 1-(5'-Phosphoribosyl)-5-formamido-4-imidazolecarboxamide; 1-(5-Phospho-D-ribosyl)-5-amino-4-imidazolecarboxylate; 1-(5'-Phosphoribosyl)-5-amino-4-(N-succinocarboxamide)-imidazole; 5-Aminoimidazole; Deoxyinosine; Urate-3-ribonucleoside; 5-Ureido-4-imidazole carboxylate; 5-Amino-4-imidazole carboxylate; Acetyl adenylate; Guanosine 3'-phosphate; 2',3'-Cyclic GMP; Imidazolone; 2'-Deoxyinosine 5'-phosphate; P1,P3-Bis(5'-adenosyl) triphosphate; 5'-Benzoylphosphoadenosine; 5'-Butyrylphosphoinosine; 5-Hydroxyisourate; 5-Hydroxy-2-oxo-4-ureido-2,5-dihydro-1H-imidazole-5-carboxylate; 5-Carboxyamino-1-(5-phospho-D-ribosyl)imidazole; N6-Succino-2-amino-2'-deoxyadenylate; dZMP; dZDP; dZTP; 8-Hydroxyadenine; 2,8-Dihydroxyadenine

Modules complete in this genome:
  De novo purine biosynthesis, PRPP + glutamine => IMP (M00048)
  Adenine ribonucleotide biosynthesis, IMP => ADP,ATP (M00049)
  Guanine ribonucleotide biosynthesis, IMP => GDP,GTP (M00050)
  Deoxyribonucleotide biosynthesis, ADP/GDP/CDP/UDP => dATP/dGTP/dCTP/dUTP (M00053)
  PRPP biosynthesis, ribose-5P => PRPP (M00005)
  Guanine ribonucleotide degradation, GMP => Urate (M00959)
  Adenine ribonucleotide degradation, AMP => Urate (M00958)

Related pathways:
  Pentose phosphate pathway; Arginine biosynthesis; Alanine, aspartate and glutamate metabolism; Glycine, serine and threonine metabolism; Histidine metabolism; Glyoxylate and dicarboxylate metabolism; Thiamine metabolism; Riboflavin metabolism; Folate biosynthesis
